A6KSB7
Organism: Rattus norvegicus (translated from human by orthology)
Evidence: text mining, prediction, high-throughput screens or automatic expansion of pathway diagrams; not curated as such by hand
Identifier: A6KSB7

Text-mined or predicted regulation:
1. E2f4 regulates transcription of A6KSB7 [HTRIdb, PAZAR, DoRothEA confidence D; PMID 17531812]
2. Transcription factors without a cited paper, each regulates transcription of A6KSB7: A0A8I5ZMQ8, A6KC47, Egr1, Ets1, Fos, Hnf4a, Spi1 [PAZAR, DoRothEA confidence D]